Peptidoglycan biosynthesis in Planococcus rifietoensis

Class: Cell wall biogenesis. Proteins placed by automatic annotation (unreviewed entries).

Member: D-alanine--D-alanine ligase (EC 6.3.2.4). Genes: ddl (AUC31_07540, A0A0U2ZCY3)
  2 D-alanine + ATP = D-alanyl-D-alanine + ADP + phosphate + H(+) [RHEA:11224]
Member: UDP-N-acetylmuramate dehydrogenase (EC 1.3.1.98). Genes: murB (AUC31_07755, A0A0U2Z7F0)
  UDP-N-acetyl-alpha-D-muramate + NADP(+) = UDP-N-acetyl-3-O-(1-carboxyvinyl)-alpha-D-glucosamine + NADPH + H(+) [RHEA:12248]
Member: glutamate racemase (EC 5.1.1.3). Genes: murI (AUC31_03220, A0A0U2ZCG1)
  L-glutamate = D-glutamate [RHEA:12813]
Member: UDP-N-acetylmuramoyl-L-alanine--D-glutamate ligase (EC 6.3.2.9). Genes: murD (AUC31_16990, A0A0U2N7K7)
  UDP-N-acetyl-alpha-D-muramoyl-L-alanine + D-glutamate + ATP = UDP-N-acetyl-alpha-D-muramoyl-L-alanyl-D-glutamate + ADP + phosphate + H(+) [RHEA:16429]
Member: UDP-N-acetylglucosamine 1-carboxyvinyltransferase (EC 2.5.1.7). Genes: murA (AUC31_14170, A0A0U2XHE5), murA (AUC31_14040, A0A0U2ZG73)
  phosphoenolpyruvate + UDP-N-acetyl-alpha-D-glucosamine = UDP-N-acetyl-3-O-(1-carboxyvinyl)-alpha-D-glucosamine + phosphate [RHEA:18681]
Member: UDP-N-acetylmuramate--L-alanine ligase (EC 6.3.2.8). Genes: murC (AUC31_03705, A0A0U2XMW8)
  UDP-N-acetyl-alpha-D-muramate + L-alanine + ATP = UDP-N-acetyl-alpha-D-muramoyl-L-alanine + ADP + phosphate + H(+) [RHEA:23372]
Member: UDP-N-acetylmuramoyl-tripeptide--D-alanyl-D-alanine ligase (EC 6.3.2.10). Genes: murF (AUC31_07535, A0A0U2Z765)
  D-alanyl-D-alanine + UDP-N-acetyl-alpha-D-muramoyl-L-alanyl-gamma-D-glutamyl-meso-2,6-diaminopimelate + ATP = UDP-N-acetyl-alpha-D-muramoyl-L-alanyl-gamma-D-glutamyl-meso-2,6-diaminopimeloyl-D-alanyl-D-alanine + ADP + phosphate + H(+) [RHEA:28374]
Member: phospho-N-acetylmuramoyl-pentapeptide-transferase (EC 2.7.8.13). Genes: mraY (AUC31_16985, A0A0U2XVZ7)
  UDP-N-acetyl-alpha-D-muramoyl-L-alanyl-gamma-D-glutamyl-meso-2,6-diaminopimeloyl-D-alanyl-D-alanine + di-trans,octa-cis-undecaprenyl phosphate = di-trans,octa-cis-undecaprenyl diphospho-N-acetyl-alpha-D-muramoyl-L-alanyl-D-glutamyl-meso-2,6-diaminopimeloyl-D-alanyl-D-alanine + UMP [RHEA:28386]
Member: undecaprenyldiphospho-muramoylpentapeptide beta-N-acetylglucosaminyltransferase (EC 2.4.1.227). Genes: murG (AUC31_01150, A0A0U2Z407)
  di-trans,octa-cis-undecaprenyl diphospho-N-acetyl-alpha-D-muramoyl-L-alanyl-D-glutamyl-meso-2,6-diaminopimeloyl-D-alanyl-D-alanine + UDP-N-acetyl-alpha-D-glucosamine = di-trans,octa-cis-undecaprenyl diphospho-[N-acetyl-alpha-D-glucosaminyl-(1->4)]-N-acetyl-alpha-D-muramoyl-L-alanyl-D-glutamyl-meso-2,6-diaminopimeloyl-D-alanyl-D-alanine + UDP + H(+) [RHEA:31227]
Other members. Genes: murE (AUC31_16570, A0A0U2QBX9), murJ (AUC31_15500, A0A0U2YPJ5), AUC31_08165 (A0A0U2YQX5), AUC31_10245 (A0A0U2ZIH4)
